Pathway: Aminoacyl-tRNA biosynthesis - Methylobacterium indicum
KEGG pathway mind00970
Organism: Methylobacterium indicum (Prokaryotes > Bacteria > Alphaproteobacteria > Methylobacterium)
Genes are placed on KEGG's reference pathway by orthology. The organism may not use every step.
Class: Genetic Information Processing > Translation

## Reactions
L-Tyrosine => L-Tyrosyl-tRNA(Tyr). ATP + L-Tyrosine + tRNA(Tyr) <=> AMP + Diphosphate + L-Tyrosyl-tRNA(Tyr) (R02918, EC 6.1.1.1). Catalysed by tyrosyl-tRNA synthetase: tyrS (mvi_10890).
L-Alanine => L-Alanyl-tRNA. ATP + L-Alanine + tRNA(Ala) <=> AMP + Diphosphate + L-Alanyl-tRNA (R03038, EC 6.1.1.7). Catalysed by alanyl-tRNA synthetase: alaS (mvi_00180).
L-Arginine => L-Arginyl-tRNA(Arg). ATP + L-Arginine + tRNA(Arg) <=> AMP + Diphosphate + L-Arginyl-tRNA(Arg) (R03646, EC 6.1.1.19). Catalysed by arginyl-tRNA synthetase: argS (mvi_30560).
L-Asparaginyl-tRNA(Asn) => L-Aspartyl-tRNA(Asn). L-Asparaginyl-tRNA(Asn) + L-Glutamate + Orthophosphate + ADP <=> L-Aspartyl-tRNA(Asn) + L-Glutamine + ATP + H2O (R04212, EC 6.3.5.6). Catalysed by aspartyl-tRNA(Asn)/glutamyl-tRNA(Gln) amidotransferase subunit A: mvi_47470, gatA_3 (mvi_50910), gatA_2 (mvi_20010), mvi_32270, mvi_25520, mvi_44120; aspartyl-tRNA(Asn)/glutamyl-tRNA(Gln) amidotransferase subunit B: gatB (mvi_19990); aspartyl-tRNA(Asn)/glutamyl-tRNA(Gln) amidotransferase subunit C: gatC (mvi_20020).
L-Cysteine => L-Cysteinyl-tRNA(Cys). ATP + L-Cysteine + tRNA(Cys) <=> AMP + Diphosphate + L-Cysteinyl-tRNA(Cys) (R03650, EC 6.1.1.16). Catalysed by cysteinyl-tRNA synthetase: cysS (mvi_17280).
Glutaminyl-tRNA => L-Glutamyl-tRNA(Gln). Glutaminyl-tRNA + L-Glutamate + Orthophosphate + ADP <=> L-Glutamyl-tRNA(Gln) + L-Glutamine + ATP + H2O (R03905, EC 6.3.5.7). Catalysed by aspartyl-tRNA(Asn)/glutamyl-tRNA(Gln) amidotransferase subunit A: mvi_47470, gatA_3, gatA_2, mvi_32270, mvi_25520, mvi_44120; aspartyl-tRNA(Asn)/glutamyl-tRNA(Gln) amidotransferase subunit B: gatB; aspartyl-tRNA(Asn)/glutamyl-tRNA(Gln) amidotransferase subunit C: gatC.
Glycine => Glycyl-tRNA(Gly). ATP + Glycine + tRNA(Gly) <=> AMP + Diphosphate + Glycyl-tRNA(Gly) (R03654, EC 6.1.1.14). Catalysed by glycyl-tRNA synthetase alpha chain: glyQ (mvi_02580); glycyl-tRNA synthetase beta chain: glyS (mvi_02570).
L-Histidine => L-Histidyl-tRNA(His). ATP + L-Histidine + tRNA(His) <=> AMP + Diphosphate + L-Histidyl-tRNA(His) (R03655, EC 6.1.1.21). Catalysed by histidyl-tRNA synthetase: hisS (mvi_14480).
L-Isoleucine => L-Isoleucyl-tRNA(Ile). ATP + L-Isoleucine + tRNA(Ile) <=> AMP + Diphosphate + L-Isoleucyl-tRNA(Ile) (R03656, EC 6.1.1.5). Catalysed by isoleucyl-tRNA synthetase: ileS (mvi_38980).
L-Leucine => L-Leucyl-tRNA. ATP + L-Leucine + tRNA(Leu) <=> AMP + Diphosphate + L-Leucyl-tRNA (R03657, EC 6.1.1.4). Catalysed by leucyl-tRNA synthetase: leuS (mvi_15200).
L-Lysine => L-Lysyl-tRNA. ATP + L-Lysine + tRNA(Lys) <=> AMP + Diphosphate + L-Lysyl-tRNA (R03658, EC 6.1.1.6). Catalysed by lysyl-tRNA synthetase, class I: lysS (mvi_31450).
L-Methionine => L-Methionyl-tRNA. ATP + L-Methionine + tRNA(Met) <=> AMP + Diphosphate + L-Methionyl-tRNA (R03659, EC 6.1.1.10). Catalysed by methionyl-tRNA synthetase: metG (mvi_27540).
L-Methionyl-tRNA + 10-Formyltetrahydrofolate <=> Tetrahydrofolate + N-Formylmethionyl-tRNA (R03940, EC 2.1.2.9). Catalysed by methionyl-tRNA formyltransferase: fmt (mvi_07930), mvi_30910, mvi_55750.
L-Phenylalanine => L-Phenylalanyl-tRNA(Phe). ATP + L-Phenylalanine + tRNA(Phe) <=> AMP + Diphosphate + L-Phenylalanyl-tRNA(Phe) (R03660, EC 6.1.1.20). Catalysed by phenylalanyl-tRNA synthetase alpha chain: pheS (mvi_18610); phenylalanyl-tRNA synthetase beta chain: pheT (mvi_18640).
L-Proline => L-Prolyl-tRNA(Pro). ATP + L-Proline + tRNA(Pro) <=> AMP + Diphosphate + L-Prolyl-tRNA(Pro) (R03661, EC 6.1.1.15). Catalysed by prolyl-tRNA synthetase: proS (mvi_50290).
L-Serine => L-Seryl-tRNA(Ser). ATP + L-Serine + tRNA(Ser) <=> AMP + Diphosphate + L-Seryl-tRNA(Ser) (R03662, EC 6.1.1.11). Catalysed by seryl-tRNA synthetase: serS (mvi_30570).
L-Threonine => L-Threonyl-tRNA(Thr). ATP + L-Threonine + tRNA(Thr) <=> AMP + Diphosphate + L-Threonyl-tRNA(Thr) (R03663, EC 6.1.1.3). Catalysed by threonyl-tRNA synthetase: thrS (mvi_18820).
L-Tryptophan => L-Tryptophanyl-tRNA(Trp). ATP + L-Tryptophan + tRNA(Trp) <=> AMP + Diphosphate + L-Tryptophanyl-tRNA(Trp) (R03664, EC 6.1.1.2). Catalysed by tryptophanyl-tRNA synthetase: trpS_2 (mvi_50020), mvi_21730, trpS_1 (mvi_25960).
L-Valine => L-Valyl-tRNA(Val). ATP + L-Valine + tRNA(Val) <=> AMP + Diphosphate + L-Valyl-tRNA(Val) (R03665, EC 6.1.1.9). Catalysed by valyl-tRNA synthetase: valS (mvi_26350).
L-Aspartate => L-Aspartyl-tRNA(Asp). tRNA(Asp) + L-Aspartate + ATP <=> L-Aspartyl-tRNA(Asp) + Diphosphate + AMP (R05577, EC 6.1.1.12). Catalysed by aspartyl-tRNA synthetase: aspS (mvi_24980).
L-Glutamate => L-Glutamyl-tRNA(Glu). tRNA(Glu) + L-Glutamate + ATP <=> L-Glutamyl-tRNA(Glu) + Diphosphate + AMP (R05578, EC 6.1.1.17). Catalysed by glutamyl-tRNA synthetase: gltX_3 (mvi_50920), mvi_62880, gltX_2 (mvi_35520).
L-Serine => L-Seryl-tRNA(Sec). ATP + L-Serine + tRNA(Sec) <=> AMP + Diphosphate + L-Seryl-tRNA(Sec) (R08218, EC 6.1.1.11). Catalysed by seryl-tRNA synthetase: serS.

## Other genes on the map
mvi_t00970: tRNA-Ala [K14218]
mvi_t00540: tRNA-Ala [K14218]
mvi_t00550: tRNA-Ala [K14218]
mvi_t00560: tRNA-Ala [K14218]
mvi_t00820: tRNA-Ala [K14218]
mvi_t00830: tRNA-Ala [K14218]
mvi_t00130: tRNA-Ala [K14218]
mvi_t00150: tRNA-Ala [K14218]
mvi_t00180: tRNA-Ala [K14218]
mvi_t00290: tRNA-Ala [K14218]
mvi_t00440: tRNA-Ala [K14218]
mvi_t00660: tRNA-Ala [K14218]
mvi_t00740: tRNA-Ala [K14218]
mvi_t00850: tRNA-Ala [K14218]
mvi_t00990: tRNA-Ala [K14218]
mvi_t01020: tRNA-Ala [K14218]
mvi_t01050: tRNA-Ala [K14218]
mvi_t00090: tRNA-Arg [K14219]
mvi_t00210: tRNA-Arg [K14219]
mvi_t00220: tRNA-Arg [K14219]
mvi_t00230: tRNA-Arg [K14219]
mvi_t00040: tRNA-Arg [K14219]
mvi_t00480: tRNA-Asn [K14220]
mvi_t00020: tRNA-Asn [K14220]
mvi_t00920: tRNA-Asp [K14221]
mvi_t00930: tRNA-Asp [K14221]
mvi_t00940: tRNA-Asp [K14221]
mvi_t00490: tRNA-Cys [K14222]
mvi_t00380: tRNA-Gln [K14223]
mvi_t00880: tRNA-Gln [K14223]
mvi_t00360: tRNA-Glu [K14224]
mvi_t00370: tRNA-Glu [K14224]
mvi_t00760: tRNA-Glu [K14224]
mvi_t00900: tRNA-Glu [K14224]
mvi_t00420: tRNA-Gly [K14225]
mvi_t00570: tRNA-Gly [K14225]
mvi_t00580: tRNA-Gly [K14225]
mvi_t00590: tRNA-Gly [K14225]
mvi_t00010: tRNA-Gly [K14225]
mvi_t00610: tRNA-His [K14226]
mvi_t00120: tRNA-Ile [K14227]
mvi_t00160: tRNA-Ile [K14227]
mvi_t00170: tRNA-Ile [K14227]
mvi_t00300: tRNA-Ile [K14227]
mvi_t00450: tRNA-Ile [K14227]
mvi_t00670: tRNA-Ile [K14227]
mvi_t00730: tRNA-Ile [K14227]
mvi_t00860: tRNA-Ile [K14227]
mvi_t00980: tRNA-Ile [K14227]
mvi_t01000: tRNA-Ile [K14227]
mvi_t01010: tRNA-Ile [K14227]
mvi_t01060: tRNA-Ile [K14227]
mvi_t00390: tRNA-Leu [K14228]
mvi_t00400: tRNA-Leu [K14228]
mvi_t00110: tRNA-Leu [K14228]
mvi_t01090: tRNA-Leu [K14228]
mvi_t01070: tRNA-Leu [K14228]
mvi_t01080: tRNA-Leu [K14228]
mvi_t00620: tRNA-Leu [K14228]
mvi_t00790: tRNA-Lys [K14229]
mvi_t00060: tRNA-Lys [K14229]
mvi_t00070: tRNA-Lys [K14229]
mvi_t00080: tRNA-Lys [K14229]
mvi_t00140: tRNA-Met [K14230]
mvi_t00280: tRNA-Met [K14230]
mvi_t00650: tRNA-Met [K14230]
mvi_t00750: tRNA-Met [K14230]
mvi_t00840: tRNA-Met [K14230]
mvi_t00960: tRNA-Met [K14230]
mvi_t01040: tRNA-Met [K14230]
mvi_t00030: tRNA-Met [K14230]
mvi_t00430: tRNA-Met [K14230]
mvi_t00700: tRNA-Phe [K14231]
mvi_t00710: tRNA-Phe [K14231]
mvi_t00240: tRNA-Pro [K14232]
mvi_t00250: tRNA-Pro [K14232]
mvi_t00260: tRNA-Pro [K14232]
mvi_t00510: tRNA-Pro [K14232]
mvi_t00270: tRNA-Pro [K14232]
mvi_t00460: tRNA-Ser [K14233]
mvi_t00310: tRNA-Ser [K14233]
mvi_t00470: tRNA-Ser [K14233]
mvi_t00200: tRNA-Ser [K14233]
mvi_t00630: tRNA-Thr [K14234]
mvi_t00910: tRNA-Thr [K14234]
mvi_t00330: tRNA-Thr [K14234]
mvi_t00340: tRNA-Thr [K14234]
mvi_t00500: tRNA-Thr [K14234]
mvi_t00640: tRNA-Trp [K14235]
mvi_t01110: tRNA-Trp [K14235]
mvi_t00800: tRNA-Tyr [K14236]
mvi_t00810: tRNA-Tyr [K14236]
mvi_t00770: tRNA-Val [K14237]
mvi_t00780: tRNA-Val [K14237]
mvi_t00950: tRNA-Val [K14237]
mvi_t00520: tRNA-Val [K14237]
mvi_t00530: tRNA-Val [K14237]
